Pathway: Lipopolysaccharide biosynthesis - Sutterella faecalis
KEGG pathway sutk00540
Organism: Sutterella faecalis (Prokaryotes > Bacteria > Betaproteobacteria > Sutterella)
Projected from a reference pathway through KEGG orthologs, so not all of it need apply to this organism.
Class: Metabolism > Glycan biosynthesis and metabolism

KDO2-lipid A biosynthesis, Raetz pathway, LpxL-LpxM type (module M00060, partly present)
1) UDP-N-acetyl-alpha-D-glucosamine => UDP-3-O-(3-hydroxytetradecanoyl)-N-acetylglucosamine. (3R)-3-Hydroxytetradecanoyl-[acyl-carrier protein] + UDP-N-acetyl-alpha-D-glucosamine <=> Acyl-carrier protein + UDP-3-O-(3-hydroxytetradecanoyl)-N-acetylglucosamine (R04567, EC 2.3.1.129). Catalysed by UDP-N-acetylglucosamine acyltransferase: lpxA (FG381_03960).
2) UDP-3-O-(3-hydroxytetradecanoyl)-N-acetylglucosamine => UDP-3-O-(3-hydroxytetradecanoyl)-D-glucosamine. UDP-3-O-(3-hydroxytetradecanoyl)-N-acetylglucosamine + H2O <=> UDP-3-O-(3-hydroxytetradecanoyl)-D-glucosamine + Acetate (R04587, EC 3.5.1.108). Catalysed by UDP-3-O-[3-hydroxymyristoyl] N-acetylglucosamine deacetylase: FG381_09100.
3) UDP-3-O-(3-hydroxytetradecanoyl)-D-glucosamine => UDP-2,3-bis(3-hydroxytetradecanoyl)glucosamine. UDP-3-O-(3-hydroxytetradecanoyl)-D-glucosamine + (3R)-3-Hydroxytetradecanoyl-[acyl-carrier protein] <=> UDP-2,3-bis(3-hydroxytetradecanoyl)glucosamine + Acyl-carrier protein (R04550, EC 2.3.1.191). Catalysed by UDP-3-O-[3-hydroxymyristoyl] glucosamine N-acyltransferase: lpxD (FG381_03970).
4) UDP-2,3-bis(3-hydroxytetradecanoyl)glucosamine => Lipid X. UDP-2,3-bis(3-hydroxytetradecanoyl)glucosamine + H2O <=> UMP + Lipid X (R04549, EC 3.6.1.54). Catalysed by UDP-2,3-diacylglucosamine hydrolase: FG381_03385.
5) UDP-2,3-bis(3-hydroxytetradecanoyl)glucosamine + Lipid X => Lipid A disaccharide. UDP-2,3-bis(3-hydroxytetradecanoyl)glucosamine + Lipid X <=> UDP + Lipid A disaccharide (R04606, EC 2.4.1.182). Catalysed by lipid-A-disaccharide synthase: lpxB (FG381_03955).
6) Lipid A disaccharide => 2,3,2'3'-Tetrakis(3-hydroxytetradecanoyl)-D-glucosaminyl-1,6-beta-D-glucosamine 1,4'-bisphosphate. ATP + Lipid A disaccharide <=> ADP + 2,3,2'3'-Tetrakis(3-hydroxytetradecanoyl)-D-glucosaminyl-1,6-beta-D-glucosamine 1,4'-bisphosphate (R04657, EC 2.7.1.130). Catalysed by tetraacyldisaccharide 4'-kinase: FG381_10090.
7) 2,3,2'3'-Tetrakis(3-hydroxytetradecanoyl)-D-glucosaminyl-1,6-beta-D-glucosamine 1,4'-bisphosphate => 3-Deoxy-D-manno-octulosonyl-lipid IV(A). 2,3,2'3'-Tetrakis(3-hydroxytetradecanoyl)-D-glucosaminyl-1,6-beta-D-glucosamine 1,4'-bisphosphate + CMP-3-deoxy-D-manno-octulosonate <=> 3-Deoxy-D-manno-octulosonyl-lipid IV(A) + CMP (R04658, EC 2.4.99.12). Catalysed by 3-deoxy-D-manno-octulosonic-acid transferase: FG381_07130.
8) 3-Deoxy-D-manno-octulosonyl-lipid IV(A) => KDO2-lipid IVA. 3-Deoxy-D-manno-octulosonyl-lipid IV(A) + CMP-3-deoxy-D-manno-octulosonate <=> KDO2-lipid IVA + CMP (R05074, EC 2.4.99.13). Catalysed by 3-deoxy-D-manno-octulosonic-acid transferase: FG381_07130.
9) KDO2-lipid IVA => Lauroyl-KDO2-lipid IV(A). Dodecanoyl-[acyl-carrier protein] + KDO2-lipid IVA <=> Lauroyl-KDO2-lipid IV(A) + Acyl-carrier protein (R05146, EC 2.3.1.241). Catalysed by Kdo2-lipid IVA lauroyltransferase/acyltransferase: FG381_07585.
10) Lauroyl-KDO2-lipid IV(A) => KDO2-lipid A. Reaction R05075. No gene is listed for this step.

Further reactions
1-Dephospho-KDO2-lipid A => 1-PEtN-KDO2-lipid A. Phosphatidylethanolamine + 1-Dephospho-KDO2-lipid A <=> Diacylglycerol + 1-PEtN-KDO2-lipid A (R12202, EC 2.7.8.43). Catalysed by lipid A ethanolaminephosphotransferase: FG381_02010.
KDO2-lipid A => KDO2-lipid A 1-(2-aminoethyl diphosphate). Phosphatidylethanolamine + KDO2-lipid A <=> Diacylglycerol + KDO2-lipid A 1-(2-aminoethyl diphosphate) (R11555, EC 2.7.8.43). Catalysed by lipid A ethanolaminephosphotransferase: FG381_02010.
KDO2-lipid A 1-(2-aminoethyl diphosphate) => KDO2-lipid A 1,4'-bis(2-aminoethyl diphosphate). Phosphatidylethanolamine + KDO2-lipid A 1-(2-aminoethyl diphosphate) <=> Diacylglycerol + KDO2-lipid A 1,4'-bis(2-aminoethyl diphosphate) (R11557, EC 2.7.8.43). Catalysed by lipid A ethanolaminephosphotransferase: FG381_02010.
Octadecanoyl-[acyl-carrier protein] + H. pylori KDO2-lipid IVA <=> Stearoyl-KDO2-lipid IVA + Acyl-carrier protein (R12193, EC 2.3.1.-). Catalysed by Kdo2-lipid IVA lauroyltransferase/acyltransferase: FG381_07585.
3-Deoxy-D-manno-octulosonyl-lipid IV(A) + CMP-3-deoxy-D-manno-octulosonate <=> Di[3-deoxy-D-manno-octulosonyl]-lipid IV(A) + CMP (R06285, EC 2.4.99.13). Catalysed by 3-deoxy-D-manno-octulosonic-acid transferase: FG381_07130.

Other genes on the map
FG381_07580: lipid
waaC (FG381_07135): lipopolysaccharide heptosyltransferase I [K02841; EC 2.4.99.23]
FG381_09590: heptosyltransferase [K02843; EC 2.4.99.24]
FG381_09400: phosphoethanolamine transferase [K19353; EC 2.7.8.-]
FG381_09500: phosphoethanolamine transferase [K19353; EC 2.7.8.-]
FG381_09610: glycosyltransferase family 9 protein [K02849; EC 2.4.99.25]
